# D-Amino acid metabolism - Herpailurus yagouaroundi (jaguarundi)
KEGG pathway pyu00470
Organism: Herpailurus yagouaroundi (jaguarundi) (Eukaryotes > Animals > Mammals > Carnivora)
The steps and any description are KEGG's general ones. This genome's genes are matched to them by orthology.
Class: Metabolism > Metabolism of other amino acids

## Reactions
  cis-4-Hydroxy-D-proline => 1-Pyrroline-4-hydroxy-2-carboxylate. cis-4-Hydroxy-D-proline + Oxygen <=> 1-Pyrroline-4-hydroxy-2-carboxylate + Hydrogen peroxide (R04221, EC 1.4.3.3). Catalysed by D-amino-acid oxidase: DAO (121010194).
  D-Ornithine => 5-Amino-2-oxopentanoic acid. D-Ornithine + H2O + Oxygen <=> 5-Amino-2-oxopentanoic acid + Ammonia + Hydrogen peroxide (R02457, EC 1.4.3.3). Catalysed by D-amino-acid oxidase: DAO.
  D-Arginine => 5-Guanidino-2-oxopentanoate. D-Arginine + H2O + Oxygen <=> 5-Guanidino-2-oxopentanoate + Ammonia + Hydrogen peroxide (R02923, EC 1.4.3.3). Catalysed by D-amino-acid oxidase: DAO.
  D-Aspartate => Oxaloacetate. D-Aspartate + H2O + Oxygen <=> Oxaloacetate + Ammonia + Hydrogen peroxide (R00359, EC 1.4.3.1). Catalysed by D-aspartate oxidase: DDO (121029897).
  D-Glutamine => D-Glutamate. D-Glutamine + H2O <=> D-Glutamate + Ammonia (R01579, EC 3.5.1.2). Catalysed by glutaminase: GLS (121030836), GLS2 (121040913).
  D-Glutamate => 5-Oxo-D-proline. D-Glutamate <=> 5-Oxo-D-proline + H2O (R01583, EC 4.2.1.48). Catalysed by D-glutamate cyclase: DGLUCY (121032192).
  L-Serine <=> D-Serine (R00589, EC 5.1.1.18). Catalysed by serine racemase: SRR (121017333).
  D-Proline => 1-Pyrroline-2-carboxylate. D-Proline + Oxygen <=> 1-Pyrroline-2-carboxylate + Hydrogen peroxide (R02894, EC 1.4.3.3). Catalysed by D-amino-acid oxidase: DAO.

## Compounds on the reference map, across all species
Pyruvate; L-Glutamate; 2-Oxoglutarate; Oxaloacetate; Glycine; L-Alanine; L-Lysine; L-Aspartate; L-Arginine; L-Glutamine; L-Serine; L-Methionine; L-Ornithine; L-Phenylalanine; Acetaldehyde; L-Cysteine; D-Alanine; Putrescine; L-Histidine; L-Proline; Phenylpyruvate; L-Threonine; D-Glutamate; D-Aspartate; 5-Aminopentanoate; 2,5-Dioxopentanoate; D-Ornithine; N-Acetyl-L-glutamate; LL-2,6-Diaminoheptanedioate; meso-2,6-Diaminoheptanedioate; UDP-N-acetylmuramoyl-L-alanyl-D-glutamate; D-Lysine; D-Serine; D-Proline; D-Arginine; D-Cysteine; D-Glutamine; D-Threonine; D-Methionine; D-Alanyl-D-alanine; 5-Amino-2-oxopentanoic acid; Hydroxyproline; 4-Methylthio-2-oxobutanoic acid; Bacitracin; Cadaverine; D-Lombricine; 5-Oxo-D-proline; D-Phenylalanine; N-Phospho-D-lombricine; 6-Amino-2-oxohexanoate; 2-Amino-4-oxopentanoic acid; cis-4-Hydroxy-D-proline; 1-Pyrroline-2-carboxylate; 5-Guanidino-2-oxopentanoate; 5-D-Glutamyl-D-glutamyl-peptide; (2R,4S)-2,4-Diaminopentanoate; O-D-Alanyl-poly(ribitol phosphate); 1-Pyrroline-4-hydroxy-2-carboxylate; D-Alanyl-alanyl-poly(glycerolphosphate); (2R,5S)-2,5-Diaminohexanoate; N-Acetyl-D-phenylalanine; 2-Amino-5-oxohexanoate; Linatine; 2-Oxo-4-hydroxy-5-aminovalerate; Pyrrole-2-carboxylate; D-Histidine; Staphylopine; (2S)-2-Amino-4-{[(1R)-1-carboxy-2-(1H-imidazol-4-yl)ethyl]amino}butanoate; N-Acetyl-D-glutamate

## Related pathways
  Glycolysis / Gluconeogenesis; Citrate cycle (TCA cycle); Alanine, aspartate and glutamate metabolism; Glycine, serine and threonine metabolism; Cysteine and methionine metabolism; Lysine degradation; Arginine and proline metabolism; Histidine metabolism; Phenylalanine metabolism; Pyruvate metabolism
